Glycerophospholipid metabolism in Altererythrobacter epoxidivorans CGMCC 1 7731
Subsystem of EMBL GEMs Altererythrobacter epoxidivorans CGMCC 1 7731, a genome-scale metabolic model of Altererythrobacter epoxidivorans CGMCC 1 7731. It holds 102 reactions and 16 genes.
The model file names no subsystems; reactions are grouped by the subsystem or pathway that their identifiers have in BiGG, VMH, KEGG or MetaCyc, so a group may be only a fragment of its pathway.

reaction | equation | compartment | EC | gene rule | PMID
2-acyl-glycerophospho-ethanolamine acyltransferase (n-C16:1) | 2-Acyl-sn-glycero-3-phosphoethanolamine (n-C16:1) + ATP + Hexadecenoate (n-C16:1) => AMP + Phosphatidylethanolamine (dihexadec-9enoyl, n-C16:1) + Diphosphate | cytosol | - | WP_061922839.1 | -
Acyl-(acyl carrier protein):phosphate acyltransferase (C12:0) | Dodecanoyl-ACP (n-C12:0ACP) + H+ + Phosphate => Acyl carrier protein + Dodecanoly-phosphate (n-C12:0) | cytosol | - | WP_061925151.1 or (WP_057883643.1 and WP_061925151.1) | -
Acyl-phosphate:glycerol-3-phosphate acyltransferase (C12:0) | Dodecanoly-phosphate (n-C12:0) + Glycerol 3-phosphate => 1-dodecanoyl-sn-glycerol 3-phosphate + H+ + Phosphate | cytosol | - | WP_061923297.1 | -
1-tetradecanoyl-sn-glycerol 3-phosphate O-acyltransferase (n-C12:0) | 1-dodecanoyl-sn-glycerol 3-phosphate + Dodecanoyl-ACP (n-C12:0ACP) => Acyl carrier protein + 1,2-didodecanoyl-sn-glycerol 3-phosphate | cytosol | 2.3.1.51 | WP_061926510.1 | -
CDP-diacylglycerol synthetase (n-C12:0) | CTP + H+ + 1,2-didodecanoyl-sn-glycerol 3-phosphate => CDP-1,2-didodecanoylglycerol + Diphosphate | cytosol | 2.7.7.41 | WP_061922774.1 | -
Phosphatidylglycerol synthase (n-C12:0) | CDP-1,2-didodecanoylglycerol + Glycerol 3-phosphate => CMP + H+ + Phosphatidylglycerophosphate (didodecanoyl, n-C12:0) | cytosol | 2.7.8.5 | WP_061927671.1 | -
Acyl-(acyl carrier protein):phosphate acyltransferase (C14:0) | H+ + Myristoyl-ACP (n-C14:0ACP) + Phosphate => Acyl carrier protein + Tetradecanoyl-phosphate (n-C14:0) | cytosol | - | WP_061925151.1 or (WP_057883643.1 and WP_061925151.1) | -
Acyl-phosphate:glycerol-3-phosphate acyltransferase (C14:0) | Glycerol 3-phosphate + Tetradecanoyl-phosphate (n-C14:0) => 1-tetradecanoyl-sn-glycerol 3-phosphate + H+ + Phosphate | cytosol | - | WP_061923297.1 | -
1-tetradecanoyl-sn-glycerol 3-phosphate O-acyltransferase (n-C14:0) | 1-tetradecanoyl-sn-glycerol 3-phosphate + Myristoyl-ACP (n-C14:0ACP) => Acyl carrier protein + 1,2-ditetradecanoyl-sn-glycerol 3-phosphate | cytosol | 2.3.1.51 | WP_061926510.1 | -
CDP-diacylglycerol synthetase (n-C14:0) | CTP + H+ + 1,2-ditetradecanoyl-sn-glycerol 3-phosphate => CDP-1,2-ditetradecanoylglycerol + Diphosphate | cytosol | 2.7.7.41 | - | -
Phosphatidylglycerol synthase (n-C14:0) | CDP-1,2-ditetradecanoylglycerol + Glycerol 3-phosphate => CMP + H+ + Phosphatidylglycerophosphate (ditetradecanoyl, n-C14:0) | cytosol | - | WP_061927671.1 | -
Acyl-(acyl carrier protein):phosphate acyltransferase (C14:1) | H+ + Phosphate + Cis-tetradec-7-enoyl-[acyl-carrier protein] (n-C14:1) => Acyl carrier protein + Tetradecanoyl-phosphate (n-C14:1) | cytosol | - | WP_061925151.1 or (WP_057883643.1 and WP_061925151.1) | -
Acyl-phosphate:glycerol-3-phosphate acyltransferase (C14:1) | Glycerol 3-phosphate + Tetradecanoyl-phosphate (n-C14:1) => 1-tetradec-7-enoyl-sn-glycerol 3-phosphate + H+ + Phosphate | cytosol | - | WP_061923297.1 | -
1-tetradec-7-enoyl-sn-glycerol 3-phosphate O-acyltransferase (n-C14:1) | 1-tetradec-7-enoyl-sn-glycerol 3-phosphate + Cis-tetradec-7-enoyl-[acyl-carrier protein] (n-C14:1) => Acyl carrier protein + 1,2-ditetradec-7-enoyl-sn-glycerol 3-phosphate | cytosol | 2.3.1.51 | WP_061926510.1 | -
CDP-diacylglycerol synthetase (n-C14:1) | CTP + H+ + 1,2-ditetradec-7-enoyl-sn-glycerol 3-phosphate => CDP-1,2-ditetradec-7-enoylglycerol + Diphosphate | cytosol | 2.7.7.41 | - | -
Phosphatidylglycerol synthase (n-C14:1) | CDP-1,2-ditetradec-7-enoylglycerol + Glycerol 3-phosphate => CMP + H+ + Phosphatidylglycerophosphate (ditetradec-7-enoyl, n-C14:1) | cytosol | - | WP_061927671.1 | -
Acyl-(acyl carrier protein):phosphate acyltransferase (C16:0) | H+ + Palmitoyl-ACP (n-C16:0ACP) + Phosphate => Acyl carrier protein + Hexadecanoyl-phosphate (n-C16:0) | cytosol | - | WP_061925151.1 or (WP_057883643.1 and WP_061925151.1) | -
Acyl-phosphate:glycerol-3-phosphate acyltransferase (C16:0) | Glycerol 3-phosphate + Hexadecanoyl-phosphate (n-C16:0) => 1-hexadecanoyl-sn-glycerol 3-phosphate + H+ + Phosphate | cytosol | - | WP_061923297.1 | -
1-hexadecanoyl-sn-glycerol 3-phosphate O-acyltransferase (n-C16:0) | 1-hexadecanoyl-sn-glycerol 3-phosphate + Palmitoyl-ACP (n-C16:0ACP) => Acyl carrier protein + 1,2-dihexadecanoyl-sn-glycerol 3-phosphate | cytosol | 2.3.1.51 | WP_061925074.1 or WP_061926510.1 | -
CDP-diacylglycerol synthetase (n-C16:0) | CTP + H+ + 1,2-dihexadecanoyl-sn-glycerol 3-phosphate => CDP-1,2-dihexadecanoylglycerol + Diphosphate | cytosol | 2.7.7.41 | WP_061922774.1 | -
Phosphatidylglycerol synthase (n-C16:0) | CDP-1,2-dihexadecanoylglycerol + Glycerol 3-phosphate => CMP + H+ + Phosphatidylglycerophosphate (dihexadecanoyl, n-C16:0) | cytosol | 2.7.8.5 | WP_061927671.1 | -
Phosphatidylserine syntase (n-C16:0) | CDP-1,2-dihexadecanoylglycerol + L-Serine => CMP + H+ + Phosphatidylserine (dihexadecanoyl, n-C16:0) | cytosol | 2.7.8.8 | WP_083440198.1 | -
Phosphatidylserine decarboxylase (n-C16:0) | H+ + Phosphatidylserine (dihexadecanoyl, n-C16:0) => CO2 + Phosphatidylethanolamine (dihexadecanoyl, n-C16:0) | cytosol | 4.1.1.65 | WP_061922743.1 | -
Acyl-(acyl carrier protein):phosphate acyltransferase (C16:1) | H+ + Cis-hexadec-9-enoyl-[acyl-carrier protein] (n-C16:1) + Phosphate => Acyl carrier protein + Hexadecanoyl-phosphate (n-C16:1) | cytosol | - | WP_061925151.1 or (WP_057883643.1 and WP_061925151.1) | -
Acyl-phosphate:glycerol-3-phosphate acyltransferase (C16:1) | Glycerol 3-phosphate + Hexadecanoyl-phosphate (n-C16:1) => 1-hexadec-9-enoyl-sn-glycerol 3-phosphate + H+ + Phosphate | cytosol | - | WP_061923297.1 | -
1-hexadec-7-enoyl-sn-glycerol 3-phosphate O-acyltransferase (n-C16:1) | 1-hexadec-9-enoyl-sn-glycerol 3-phosphate + Cis-hexadec-9-enoyl-[acyl-carrier protein] (n-C16:1) => Acyl carrier protein + 1,2-dihexadec-9-enoyl-sn-glycerol 3-phosphate | cytosol | 2.3.1.51 | WP_061926510.1 | -
CDP-diacylglycerol synthetase (n-C16:1) | CTP + H+ + 1,2-dihexadec-9-enoyl-sn-glycerol 3-phosphate => CDP-1,2-dihexadec-9-enoylglycerol + Diphosphate | cytosol | 2.7.7.41 | WP_061922774.1 | -
Phosphatidylglycerol synthase (n-C16:1) | CDP-1,2-dihexadec-9-enoylglycerol + Glycerol 3-phosphate => CMP + H+ + Phosphatidylglycerophosphate (dihexadec-9-enoyl, n-C16:1) | cytosol | 2.7.8.5 | WP_061927671.1 | -
Phosphatidylglycerol phosphate phosphatase (n-C16:1) | H2O + Phosphatidylglycerophosphate (dihexadec-9-enoyl, n-C16:1) => Phosphatidylglycerol (dihexadec-9-enoyl, n-C16:1) + Phosphate | cytosol | 3.1.3.27 | - | -
Acyl-(acyl carrier protein):phosphate acyltransferase (C18:0) | H+ + Octadecanoyl-ACP (n-C18:0ACP) + Phosphate => Acyl carrier protein + Octadecanoyl-phosphate (n-C18:0) | cytosol | - | WP_061925151.1 or (WP_057883643.1 and WP_061925151.1) | -
Acyl-phosphate:glycerol-3-phosphate acyltransferase (C18:0) | Glycerol 3-phosphate + Octadecanoyl-phosphate (n-C18:0) => 1-octadecanoyl-sn-glycerol 3-phosphate + H+ + Phosphate | cytosol | - | WP_061923297.1 | -
1-octadecanoyl-sn-glycerol 3-phosphate O-acyltransferase (n-C18:0) | 1-octadecanoyl-sn-glycerol 3-phosphate + Octadecanoyl-ACP (n-C18:0ACP) => Acyl carrier protein + 1,2-dioctadecanoyl-sn-glycerol 3-phosphate | cytosol | 2.3.1.51 | WP_061926510.1 | -
CDP-diacylglycerol synthetase (n-C18:0) | CTP + H+ + 1,2-dioctadecanoyl-sn-glycerol 3-phosphate => CDP-1,2-dioctadecanoylglycerol + Diphosphate | cytosol | 2.7.7.41 | WP_061922774.1 | -
Phosphatidylglycerol synthase (n-C18:0) | CDP-1,2-dioctadecanoylglycerol + Glycerol 3-phosphate => CMP + H+ + Phosphatidylglycerophosphate (dioctadecanoyl, n-C18:0) | cytosol | 2.7.8.5 | WP_061927671.1 | -
Phosphatidylserine syntase (n-C18:0) | CDP-1,2-dioctadecanoylglycerol + L-Serine => CMP + H+ + Phosphatidylserine (dioctadecanoyl, n-C18:0) | cytosol | 2.7.8.8 | WP_083440198.1 | -
Phosphatidylserine decarboxylase (n-C18:0) | H+ + Phosphatidylserine (dioctadecanoyl, n-C18:0) => CO2 + Phosphatidylethanolamine (dioctadecanoyl, n-C18:0) | cytosol | 4.1.1.65 | WP_061922743.1 | -
Acyl-(acyl carrier protein):phosphate acyltransferase (C18:1) | H+ + Cis-octadec-11-enoyl-[acyl-carrier protein] (n-C18:1) + Phosphate => Acyl carrier protein + Octadecanoyl-phosphate (n-C18:1) | cytosol | - | WP_061925151.1 or (WP_057883643.1 and WP_061925151.1) | -
Acyl-phosphate:glycerol-3-phosphate acyltransferase (C18:1) | Glycerol 3-phosphate + Octadecanoyl-phosphate (n-C18:1) => 1-octadec-11-enoyl-sn-glycerol 3-phosphate + H+ + Phosphate | cytosol | - | WP_061923297.1 | -
1-octadec-7-enoyl-sn-glycerol 3-phosphate O-acyltransferase (n-C18:1) | 1-octadec-11-enoyl-sn-glycerol 3-phosphate + Cis-octadec-11-enoyl-[acyl-carrier protein] (n-C18:1) => Acyl carrier protein + 1,2-dioctadec-11-enoyl-sn-glycerol 3-phosphate | cytosol | 2.3.1.51 | WP_061926510.1 | -
CDP-diacylglycerol synthetase (n-C18:1) | CTP + H+ + 1,2-dioctadec-11-enoyl-sn-glycerol 3-phosphate => CDP-1,2-dioctadec-11-enoylglycerol + Diphosphate | cytosol | 2.7.7.41 | WP_061922774.1 | -
Phosphatidylglycerol synthase (n-C18:1) | CDP-1,2-dioctadec-11-enoylglycerol + Glycerol 3-phosphate => CMP + H+ + Phosphatidylglycerophosphate (dioctadec-11-enoyl, n-C18:1) | cytosol | 2.7.8.5 | WP_061927671.1 | -
Aldose reductase (acetol) | Acetol + H+ + NADH => (R)-Propane-1,2-diol + NAD+ | cytosol | - | - | -
Lysophospholipase L2 (2-acylglycerophosphoethanolamine, n-C18:0) | 2-Acyl-sn-glycero-3-phosphoethanolamine (n-C18:0) + H2O => Sn-Glycero-3-phosphoethanolamine + H+ + Octadecanoate (n-C18:0) | cytosol | 3.1.1.5 | WP_061927887.1 | -
Glycerophosphodiester phosphodiesterase (Glycerophosphoethanolamine) | Sn-Glycero-3-phosphoethanolamine + H2O => Ethanolamine + Glycerol 3-phosphate + H+ | cytosol | 3.1.4.46 | WP_061921164.1 or WP_061928067.1 | -
Glycerol-3-phosphate dehydrogenase (NAD) | Glycerol 3-phosphate + NAD+ <=> Dihydroxyacetone phosphate + H+ + NADH | cytosol | 1.1.1.94 | WP_061923057.1 or WP_061925896.1 | -
2-acyl-glycerophospho-glycerol acyltransferase (n-C18:0) | 2-Acyl-sn-glycero-3-phosphoglycerol (n-C18:0) + ATP + Octadecanoate (n-C18:0) => AMP + Phosphatidylglycerol (dioctadecanoyl, n-C18:0) + Diphosphate | cytosol | - | WP_061922839.1 | -
Lysophospholipase L2 (2-acylglycerophosphoglycerol, n-C12:0) | 2-Acyl-sn-glycero-3-phosphoglycerol (n-C12:0) + H2O => Dodecanoate (n-C12:0) + Glycerophosphoglycerol + H+ | cytosol | - | WP_061927887.1 | -
2-acyl-glycerophospho-ethanolamine acyltransferase (n-C12:0) | 2-Acyl-sn-glycero-3-phosphoethanolamine (n-C12:0) + ATP + Dodecanoate (n-C12:0) => AMP + Phosphatidylethanolamine (didodecanoyl, n-C12:0) + Diphosphate | cytosol | - | WP_061922839.1 | -
2-acyl-glycerophospho-glycerol acyltransferase (n-C12:0) | 2-Acyl-sn-glycero-3-phosphoglycerol (n-C12:0) + ATP + Dodecanoate (n-C12:0) => AMP + Phosphatidylglycerol (didodecanoyl, n-C12:0) + Diphosphate | cytosol | - | WP_061922839.1 | -
Glycerophosphodiester phosphodiesterase (Glycerophosphoglycerol) | Glycerophosphoglycerol + H2O => Glycerol + Glycerol 3-phosphate + H+ | cytosol | 3.1.4.46 | - | -
Lysophospholipase L2 (2-acylglycerophosphoglycerol, n-C14:0) | 2-Acyl-sn-glycero-3-phosphoglycerol (n-C14:0) + H2O => Glycerophosphoglycerol + H+ + Tetradecanoate (n-C14:0) | cytosol | - | WP_061927887.1 | -
2-acyl-glycerophospho-ethanolamine acyltransferase (n-C14:0) | 2-Acyl-sn-glycero-3-phosphoethanolamine (n-C14:0) + ATP + Tetradecanoate (n-C14:0) => AMP + Phosphatidylethanolamine (ditetradecanoyl, n-C14:0) + Diphosphate | cytosol | - | WP_061922839.1 | -
2-acyl-glycerophospho-glycerol acyltransferase (n-C14:0) | 2-Acyl-sn-glycero-3-phosphoglycerol (n-C14:0) + ATP + Tetradecanoate (n-C14:0) => AMP + Phosphatidylglycerol (ditetradecanoyl, n-C14:0) + Diphosphate | cytosol | - | WP_061922839.1 | -
Lysophospholipase L2 (2-acylglycerophosphoglycerol, n-C14:1) | 2-Acyl-sn-glycero-3-phosphoglycerol (n-C14:1) + H2O => Glycerophosphoglycerol + H+ + Tetradecenoate (n-C14:1) | cytosol | - | WP_061927887.1 | -
2-acyl-glycerophospho-ethanolamine acyltransferase (n-C14:1) | 2-Acyl-sn-glycero-3-phosphoethanolamine (n-C14:1) + ATP + Tetradecenoate (n-C14:1) => AMP + Phosphatidylethanolamine (ditetradec-7-enoyl, n-C14:1) + Diphosphate | cytosol | - | WP_061922839.1 | -
2-acyl-glycerophospho-glycerol acyltransferase (n-C14:1) | 2-Acyl-sn-glycero-3-phosphoglycerol (n-C14:1) + ATP + Tetradecenoate (n-C14:1) => AMP + Phosphatidylglycerol (ditetradec-7-enoyl, n-C14:1) + Diphosphate | cytosol | - | WP_061922839.1 | -
Lysophospholipase L2 (2-acylglycerophosphoglycerol, n-C16:0) | 2-Acyl-sn-glycero-3-phosphoglycerol (n-C16:0) + H2O => Glycerophosphoglycerol + H+ + Hexadecanoate (n-C16:0) | cytosol | - | WP_061927887.1 | -
2-acyl-glycerophospho-glycerol acyltransferase (n-C16:0) | 2-Acyl-sn-glycero-3-phosphoglycerol (n-C16:0) + ATP + Hexadecanoate (n-C16:0) => AMP + Phosphatidylglycerol (dihexadecanoyl, n-C16:0) + Diphosphate | cytosol | - | WP_061922839.1 | -
Lysophospholipase L2 (2-acylglycerophosphoglycerol, n-C18:0) | 2-Acyl-sn-glycero-3-phosphoglycerol (n-C18:0) + H2O => Glycerophosphoglycerol + H+ + Octadecanoate (n-C18:0) | cytosol | - | WP_061927887.1 | -
Lysophospholipase L2 (2-acylglycerophosphoglycerol, n-C18:1) | 2-Acyl-sn-glycero-3-phosphoglycerol (n-C18:1) + H2O => Glycerophosphoglycerol + H+ + Octadecenoate (n-C18:1) | cytosol | - | WP_061927887.1 | -
2-acyl-glycerophospho-ethanolamine acyltransferase (n-C18:1) | 2-Acyl-sn-glycero-3-phosphoethanolamine (n-C18:1) + ATP + Octadecenoate (n-C18:1) => AMP + Phosphatidylethanolamine (dioctadec-11-enoyl, n-C18:1) + Diphosphate | cytosol | - | WP_061922839.1 | -
2-acyl-glycerophospho-glycerol acyltransferase (n-C18:1) | 2-Acyl-sn-glycero-3-phosphoglycerol (n-C18:1) + ATP + Octadecenoate (n-C18:1) => AMP + Phosphatidylglycerol (dioctadec-11-enoyl, n-C18:1) + Diphosphate | cytosol | - | WP_061922839.1 | -
Phosphatidylglycerol phosphate phosphatase (periplasm, n-C14:0) | H2O + Phosphatidylglycerophosphate (didodecanoyl, n-C12:0) => Phosphatidylglycerol (didodecanoyl, n-C12:0) + Phosphate | periplasm | 3.1.3.27 | - | -
Phospholipase A1 (phosphatidylglycerol, n-C12:0) (periplasm) | H2O + Phosphatidylglycerol (didodecanoyl, n-C12:0) => 2-Acyl-sn-glycero-3-phosphoglycerol (n-C12:0) + Dodecanoate (n-C12:0) + H+ | periplasm | - | - | -
Phosphatidylglycerol phosphate phosphatase (periplasm, n-C14:0) | H2O + Phosphatidylglycerophosphate (ditetradecanoyl, n-C14:0) => Phosphatidylglycerol (ditetradecanoyl, n-C14:0) + Phosphate | periplasm | - | - | -
Phospholipase A1 (phosphatidylglycerol, n-C14:0) (periplasm) | H2O + Phosphatidylglycerol (ditetradecanoyl, n-C14:0) => 2-Acyl-sn-glycero-3-phosphoglycerol (n-C14:0) + H+ + Tetradecanoate (n-C14:0) | periplasm | - | - | -
Phosphatidylglycerol phosphate phosphatase (periplasm, n-C14:1) | H2O + Phosphatidylglycerophosphate (ditetradec-7-enoyl, n-C14:1) => Phosphatidylglycerol (ditetradec-7-enoyl, n-C14:1) + Phosphate | periplasm | - | - | -
Phospholipase A1 (phosphatidylglycerol, n-C14:1) (periplasm) | H2O + Phosphatidylglycerol (ditetradec-7-enoyl, n-C14:1) => 2-Acyl-sn-glycero-3-phosphoglycerol (n-C14:1) + H+ + Tetradecenoate (n-C14:1) | periplasm | - | - | -
Phosphatidylglycerol phosphate phosphatase (periplasm, n-C16:0) | H2O + Phosphatidylglycerophosphate (dihexadecanoyl, n-C16:0) => Phosphatidylglycerol (dihexadecanoyl, n-C16:0) + Phosphate | periplasm | 3.1.3.27 | - | -
Phospholipase A1 (phosphatidylglycerol, n-C16:0) (periplasm) | H2O + Phosphatidylglycerol (dihexadecanoyl, n-C16:0) => 2-Acyl-sn-glycero-3-phosphoglycerol (n-C16:0) + H+ + Hexadecanoate (n-C16:0) | periplasm | - | - | -
Phosphatidylglycerol phosphate phosphatase (periplasm, n-C16:1) | H2O + Phosphatidylglycerophosphate (dihexadec-9-enoyl, n-C16:1) => Phosphatidylglycerol (dihexadec-9-enoyl, n-C16:1) + Phosphate | periplasm | 3.1.3.27 | - | -
Phospholipase A2 (phosphatidylglycerol, n-C16:1) (periplasm) | H2O + Phosphatidylglycerol (dihexadec-9-enoyl, n-C16:1) => 1-Acyl-sn-glycero-3-phosphoglycerol (n-C16:1) + H+ + Hexadecenoate (n-C16:1) | periplasm | - | - | -
Lysophospholipase L1 (2-acylglycerophosphoglycerol, n-C16:1) (periplasm) | 1-Acyl-sn-glycero-3-phosphoglycerol (n-C16:1) + H2O => Glycerophosphoglycerol + H+ + Hexadecenoate (n-C16:1) | periplasm | - | WP_061923136.1 | -
Glycerophosphodiester phosphodiesterase (Glycerophosphoglycerol) | Glycerophosphoglycerol + H2O => Glycerol + Glycerol 3-phosphate + H+ | periplasm | 3.1.4.46 | WP_061921164.1 | -
Phosphatidylglycerol phosphate phosphatase (periplasm, n-C18:0) | H2O + Phosphatidylglycerophosphate (dioctadecanoyl, n-C18:0) => Phosphatidylglycerol (dioctadecanoyl, n-C18:0) + Phosphate | periplasm | 3.1.3.27 | - | -
Phospholipase A1 (phosphatidylglycerol, n-C18:0) (periplasm) | H2O + Phosphatidylglycerol (dioctadecanoyl, n-C18:0) => 2-Acyl-sn-glycero-3-phosphoglycerol (n-C18:0) + H+ + Octadecanoate (n-C18:0) | periplasm | - | - | -
Phosphatidylglycerol phosphate phosphatase (periplasm, n-C18:1) | H2O + Phosphatidylglycerophosphate (dioctadec-11-enoyl, n-C18:1) => Phosphatidylglycerol (dioctadec-11-enoyl, n-C18:1) + Phosphate | periplasm | 3.1.3.27 | - | -
Phospholipase A1 (phosphatidylglycerol, n-C18:1) (periplasm) | H2O + Phosphatidylglycerol (dioctadec-11-enoyl, n-C18:1) => 2-Acyl-sn-glycero-3-phosphoglycerol (n-C18:1) + H+ + Octadecenoate (n-C18:1) | periplasm | - | - | -
Phospholipase A1 (phosphatidylethanolamine, n-C12:0) (periplasm) | H2O + Phosphatidylethanolamine (didodecanoyl, n-C12:0) => 2-Acyl-sn-glycero-3-phosphoethanolamine (n-C12:0) + Dodecanoate (n-C12:0) + H+ | periplasm | - | - | -
Phospholipase A1 (phosphatidylethanolamine, n-C14:0) (periplasm) | H2O + Phosphatidylethanolamine (ditetradecanoyl, n-C14:0) => 2-Acyl-sn-glycero-3-phosphoethanolamine (n-C14:0) + H+ + Tetradecanoate (n-C14:0) | periplasm | - | - | -
Phospholipase A1 (phosphatidylethanolamine, n-C14:1) (periplasm) | H2O + Phosphatidylethanolamine (ditetradec-7-enoyl, n-C14:1) => 2-Acyl-sn-glycero-3-phosphoethanolamine (n-C14:1) + H+ + Tetradecenoate (n-C14:1) | periplasm | - | - | -
Phospholipase A1 (phosphatidylethanolamine, n-C16:1) (periplasm) | H2O + Phosphatidylethanolamine (dihexadec-9enoyl, n-C16:1) => 2-Acyl-sn-glycero-3-phosphoethanolamine (n-C16:1) + H+ + Hexadecenoate (n-C16:1) | periplasm | - | - | -
Phospholipase A1 (phosphatidylethanolamine, n-C18:0) (periplasm) | H2O + Phosphatidylethanolamine (dioctadecanoyl, n-C18:0) => 2-Acyl-sn-glycero-3-phosphoethanolamine (n-C18:0) + H+ + Octadecanoate (n-C18:0) | periplasm | 3.1.1.32 | - | -
Phospholipase A1 (phosphatidylethanolamine, n-C18:1) (periplasm) | H2O + Phosphatidylethanolamine (dioctadec-11-enoyl, n-C18:1) => 2-Acyl-sn-glycero-3-phosphoethanolamine (n-C18:1) + H+ + Octadecenoate (n-C18:1) | periplasm | - | - | -
Phospholipase A2 (phosphatidate, n-C12:0) (periplasm) | H2O + 1,2-didodecanoyl-sn-glycerol 3-phosphate => 1-dodecanoyl-sn-glycerol 3-phosphate + Dodecanoate (n-C12:0) + H+ | periplasm | 3.1.1.4 | - | -
Lysophospholipase L1 (2-acylglycerophosphotidate, n-C12:0) (periplasm) | 1-dodecanoyl-sn-glycerol 3-phosphate + H2O => Dodecanoate (n-C12:0) + Glycerol 3-phosphate + H+ | periplasm | 3.1.1.5 | WP_061923136.1 | -
Phospholipase A2 (phosphatidate, n-C14:0) (periplasm) | H2O + 1,2-ditetradecanoyl-sn-glycerol 3-phosphate => 1-tetradecanoyl-sn-glycerol 3-phosphate + H+ + Tetradecanoate (n-C14:0) | periplasm | 3.1.1.4 | - | -
Lysophospholipase L1 (2-acylglycerophosphotidate, n-C14:0) (periplasm) | 1-tetradecanoyl-sn-glycerol 3-phosphate + H2O => Glycerol 3-phosphate + H+ + Tetradecanoate (n-C14:0) | periplasm | 3.1.1.5 | WP_061923136.1 | -
Phospholipase A2 (phosphatidate, n-C14:1) (periplasm) | H2O + 1,2-ditetradec-7-enoyl-sn-glycerol 3-phosphate => 1-tetradec-7-enoyl-sn-glycerol 3-phosphate + H+ + Tetradecenoate (n-C14:1) | periplasm | 3.1.1.4 | - | -
Lysophospholipase L1 (2-acylglycerophosphotidate, n-C14:1) (periplasm) | 1-tetradec-7-enoyl-sn-glycerol 3-phosphate + H2O => Glycerol 3-phosphate + H+ + Tetradecenoate (n-C14:1) | periplasm | 3.1.1.5 | WP_061923136.1 | -
Phospholipase A2 (phosphatidate, n-C16:0) (periplasm) | H2O + 1,2-dihexadecanoyl-sn-glycerol 3-phosphate => 1-hexadecanoyl-sn-glycerol 3-phosphate + H+ + Hexadecanoate (n-C16:0) | periplasm | 3.1.1.4 | - | -
Lysophospholipase L1 (2-acylglycerophosphotidate, n-C16:0) (periplasm) | 1-hexadecanoyl-sn-glycerol 3-phosphate + H2O => Glycerol 3-phosphate + H+ + Hexadecanoate (n-C16:0) | periplasm | 3.1.1.5 | WP_061923136.1 | -
Phospholipase A2 (phosphatidate, n-C16:1) (periplasm) | H2O + 1,2-dihexadec-9-enoyl-sn-glycerol 3-phosphate => 1-hexadec-9-enoyl-sn-glycerol 3-phosphate + H+ + Hexadecenoate (n-C16:1) | periplasm | - | - | -
Lysophospholipase L1 (2-acylglycerophosphotidate, n-C16:1) (periplasm) | 1-hexadec-9-enoyl-sn-glycerol 3-phosphate + H2O => Glycerol 3-phosphate + H+ + Hexadecenoate (n-C16:1) | periplasm | - | WP_061923136.1 | -
Phospholipase A2 (phosphatidate, n-C18:0) (periplasm) | H2O + 1,2-dioctadecanoyl-sn-glycerol 3-phosphate => 1-octadecanoyl-sn-glycerol 3-phosphate + H+ + Octadecanoate (n-C18:0) | periplasm | 3.1.1.4 | - | -
Lysophospholipase L1 (2-acylglycerophosphotidate, n-C18:0) (periplasm) | 1-octadecanoyl-sn-glycerol 3-phosphate + H2O => Glycerol 3-phosphate + H+ + Octadecanoate (n-C18:0) | periplasm | 3.1.1.5 | WP_061923136.1 | -
Phospholipase A2 (phosphatidate, n-C18:1) (periplasm) | H2O + 1,2-dioctadec-11-enoyl-sn-glycerol 3-phosphate => 1-octadec-11-enoyl-sn-glycerol 3-phosphate + H+ + Octadecenoate (n-C18:1) | periplasm | - | - | -
Lysophospholipase L1 (2-acylglycerophosphotidate, n-C18:1) (periplasm) | 1-octadec-11-enoyl-sn-glycerol 3-phosphate + H2O => Glycerol 3-phosphate + H+ + Octadecenoate (n-C18:1) | periplasm | - | WP_061923136.1 | -
Phospholipase A2 (phosphatidylethanolamine, n-C16:0) (periplasm) | H2O + Phosphatidylethanolamine (dihexadecanoyl, n-C16:0) => 1-Acyl-sn-glycero-3-phosphoethanolamine (n-C16:0) + H+ + Hexadecanoate (n-C16:0) | periplasm | - | - | -
Lysophospholipase L1 (2-acylglycerophosphoethanolamine, n-C16:0) (periplasm) | 1-Acyl-sn-glycero-3-phosphoethanolamine (n-C16:0) + H2O => Sn-Glycero-3-phosphoethanolamine + H+ + Hexadecanoate (n-C16:0) | periplasm | - | WP_061923136.1 | -
Glycerophosphodiester phosphodiesterase (Glycerophosphoethanolamine) | Sn-Glycero-3-phosphoethanolamine + H2O => Ethanolamine + Glycerol 3-phosphate + H+ | periplasm | 3.1.4.46 | WP_061921164.1 | -
Sulfite reductase | 5 H+ + 3 NADH + Sulfite => 3 H2O + Hydrogen sulfide + 3 NAD+ | cytosol | - | - | -

Genes: WP_061922839.1, WP_061925151.1, WP_057883643.1, WP_061926510.1, WP_061925074.1, WP_061923297.1, WP_061922774.1, WP_061923057.1, WP_061925896.1, WP_061921164.1, WP_061928067.1, WP_061923136.1, WP_061927887.1, WP_061927671.1, WP_061922743.1, WP_083440198.1